Organism: Proteus mirabilis HI4320. Proteins placed by automatic annotation (unreviewed entries).

Member: lipid IVA 3-deoxy-D-manno-octulosonic acid transferase (EC 2.4.99.12); (Kdo)-lipid IVA 3-deoxy-D-manno-octulosonic acid transferase (EC 2.4.99.13). Genes: waaA (PMI3167, B4F0X9)
  lipid IVA (E. coli) + CMP-3-deoxy-beta-D-manno-octulosonate = alpha-Kdo-(2->6)-lipid IVA (E. coli) + CMP + H(+) [RHEA:28066]
  alpha-Kdo-(2->6)-lipid IVA (E. coli) + CMP-3-deoxy-beta-D-manno-octulosonate = alpha-Kdo-(2->4)-alpha-Kdo-(2->6)-lipid IVA (E. coli) + CMP + H(+) [RHEA:28062]

Pathway: LPS core biosynthesis (bacterial outer membrane biogenesis) in Proteus mirabilis HI4320.
